Organism: Vibrio ezurae NBRC 102218. Proteins placed by automatic annotation (unreviewed entries).

Sub-pathway: deamido-NAD(+) from nicotinate D-ribonucleotide
Step 1 of 1: nicotinate-nucleotide adenylyltransferase (EC 2.7.7.18). Genes: nadD (VEZ01S_20_00790, U3B2Y6)
  nicotinate beta-D-ribonucleotide + ATP + H(+) = deamido-NAD(+) + diphosphate [RHEA:22860]

Sub-pathway: NAD(+) from deamido-NAD(+) (ammonia route)
Step 1 of 1: NAD(+) synthase (EC 6.3.1.5). Genes: nadE (VEZ01S_20_00780, U3AIU3)
  deamido-NAD(+) + NH4(+) + ATP = AMP + diphosphate + NAD(+) + H(+) [RHEA:21188]

Sub-pathway: iminoaspartate from L-aspartate (oxidase route)
Step 1 of 1: L-aspartate oxidase (EC 1.4.3.16). Genes: nadB (VEZ01S_04_00180, U3AF54)
  L-aspartate + O2 = iminosuccinate + H2O2 [RHEA:25876]

Sub-pathway: quinolinate from iminoaspartate
Step 1 of 1: quinolinate synthase (EC 2.5.1.72). Genes: nadA (VEZ01S_08_00660, U3AZ59)
  iminosuccinate + dihydroxyacetone phosphate = quinolinate + phosphate + 2 H2O + H(+) [RHEA:25888]

Not placed at a step:
Other members. Genes: nadC (VEZ01S_02_00980, U3AZ71)

Pathway: NAD(+) biosynthesis (cofactor biosynthesis) in Vibrio ezurae NBRC 102218.
